A KEGG organism pathway
Organism: Candidatus Thioglobus autotrophicus (Prokaryotes > Bacteria > other Gammaproteobacteria > Thioglobus)
Genes are placed on KEGG's reference pathway by orthology. The organism may not use every step.

Reactions:
L-Tyrosine <=> 3-(4-Hydroxyphenyl)pyruvate. L-Tyrosine + 2-Oxoglutarate <=> 3-(4-Hydroxyphenyl)pyruvate + L-Glutamate (R00734, EC 2.6.1.1, 2.6.1.9). Catalysed by aspartate aminotransferase: SP60_00675; histidinol-phosphate aminotransferase: SP60_03060, SP60_07270.

The pathway described above: Tyrosine metabolism - Candidatus Thioglobus autotrophicus
KEGG pathway tho00350
Class: Metabolism > Amino acid metabolism
